ammonium transport

Organism: Musa acuminata
Source: BananaCyc enzyme list, placed on PMN pathways by enzyme name (computationally predicted pathway/genome database)

Reactions in order:
1. ammonium [out] => ammonium [in] (RXN-9615)
   enzyme: ammonium transporter, encoded by MA10_G15980, MA05_G28430, MA01_G07710, MA03_G23490, MA08_G19240

Genes (5): MA10_G15980, MA05_G28430, MA01_G07710, MA03_G23490, MA08_G19240

Identifier: PWY-5986
Pathway class: Nitrogen Compound Metabolism; Transport
Evidence in the reference record: experimental
References: PMID 17026539

Summary (from the reference record of this pathway):
Ammonium transport is necessary to transport ammonium from the soil into the root plasma. They play a role in making available ammonium for several metabolic processes, like the conversion of glycine to serine in the photorespiratory nitrogen cycle, deamination of pheylalanine, and degradation of amino acids. The protonated form of ammonium is the one that is available from the soil. It is common in the cytosol, mitochondria, vacoules and in the phloem and xylem of plants. Physiological studies have shown that there are two types of ammonium transporters, HAT and LAT i.e high and low affinity transporters in plants [PMID 1261225]. The expression of these transporters in shoots and roots indicate that they could be involved in intracellular transport within the plant in addition to transporting ammonium from the soil across the root plasma membrane [PMID 14701935]. These are transmembrane proteins belonging to ammonium transporter/methylamine permease/rhesus (AMT/MEP/Rh) protein family, present in all organisms [PMID 17026539].
